# Polyamine metabolism > spermidine biosynthesis > spermidine synthase

Organism: Ananas comosus
Source: MapMan bin assignment (PLAZA 5.0)

Genes assigned to this bin (1):
- Aco029313

Identifier: 8.2.2
Parent bin: Polyamine metabolism > spermidine biosynthesis
